Pathway: Pinene, camphor and geraniol degradation - Nocardiopsis sp. LDBS0036
KEGG pathway nocb00907
Organism: Nocardiopsis sp. LDBS0036 (Prokaryotes > Bacteria > Actinomycetota > Nocardiopsis)
Derived from the reference map by orthology, which does not show that the pathway is active here.
Only part of this genome's gene assignments is listed here.
Class: Metabolism > Metabolism of terpenoids and polyketides

## Reactions
3-Hydroxy-3-(4-methylpent-3-en-1-yl)glutaryl-CoA => 7-Methyl-3-oxo-6-octenoyl-CoA. 3-Hydroxy-3-(4-methylpent-3-en-1-yl)glutaryl-CoA <=> 7-Methyl-3-oxo-6-octenoyl-CoA + Acetate (R08090, EC 4.1.3.4). Catalysed by hydroxymethylglutaryl-CoA lyase: UIS43_26590.
7-Methyl-3-oxo-6-octenoyl-CoA => 5-Methylhex-4-enoyl-CoA. 7-Methyl-3-oxo-6-octenoyl-CoA + CoA <=> 5-Methylhex-4-enoyl-CoA + Acetyl-CoA (R08091, EC 2.3.1.16). Catalysed by acetyl-CoA acyltransferase: UIS43_07830, UIS43_14490.
(2E)-5-Methylhexa-2,4-dienoyl-CoA => 3-Hydroxy-5-methylhex-4-enoyl-CoA. (2E)-5-Methylhexa-2,4-dienoyl-CoA + H2O <=> 3-Hydroxy-5-methylhex-4-enoyl-CoA (R08093, EC 4.2.1.17). Catalysed by enoyl-CoA hydratase: UIS43_22830.
5-Methyl-3-oxo-4-hexenoyl-CoA => 3-Methylcrotonyl-CoA. 5-Methyl-3-oxo-4-hexenoyl-CoA + CoA <=> 3-Methylcrotonyl-CoA + Acetyl-CoA (R08095, EC 2.3.1.16). Catalysed by acetyl-CoA acyltransferase: UIS43_07830, UIS43_14490.
cis-2-Methyl-5-isopropylhexa-2,5-dienoyl-CoA => 3-Hydroxy-2,6-dimethyl-5-methylene-heptanoyl-CoA. cis-2-Methyl-5-isopropylhexa-2,5-dienoyl-CoA + H2O <=> 3-Hydroxy-2,6-dimethyl-5-methylene-heptanoyl-CoA (R06411, EC 4.2.1.17). Catalysed by enoyl-CoA hydratase: UIS43_22830.
trans-2-Methyl-5-isopropylhexa-2,5-dienoyl-CoA => 3-Hydroxy-2,6-dimethyl-5-methylene-heptanoyl-CoA. trans-2-Methyl-5-isopropylhexa-2,5-dienoyl-CoA + H2O <=> 3-Hydroxy-2,6-dimethyl-5-methylene-heptanoyl-CoA (R06412, EC 4.2.1.17). Catalysed by enoyl-CoA hydratase: UIS43_22830.
